IMP biosynthesis via de novo pathway in Corynebacterium cystitidis DSM 20524

Class: Purine metabolism. Proteins placed by automatic annotation (unreviewed entries).

Sub-pathway: IMP from 5-formamido-1-(5-phospho-D-ribosyl)imidazole-4-carboxamide
Step 1 of 1: IMP cyclohydrolase (EC 3.5.4.10); phosphoribosylaminoimidazolecarboxamide formyltransferase (EC 2.1.2.3). Genes: purH (SAMN05661109_01590, A0A1H9TVU9)
  IMP + H2O = 5-formamido-1-(5-phospho-D-ribosyl)imidazole-4-carboxamide [RHEA:18445]
  (6R)-10-formyltetrahydrofolate + 5-amino-1-(5-phospho-beta-D-ribosyl)imidazole-4-carboxamide = 5-formamido-1-(5-phospho-D-ribosyl)imidazole-4-carboxamide + (6S)-5,6,7,8-tetrahydrofolate [RHEA:22192]

Sub-pathway: N(1)-(5-phospho-D-ribosyl)glycinamide from 5-phospho-alpha-D-ribose 1-diphosphate
Step 1 of 2: amidophosphoribosyltransferase (EC 2.4.2.14). Genes: purF (SAMN05661109_02484, A0A1H9W229)
  5-phospho-beta-D-ribosylamine + L-glutamate + diphosphate = 5-phospho-alpha-D-ribose 1-diphosphate + L-glutamine + H2O [RHEA:14905]
Step 2 of 2: phosphoribosylamine--glycine ligase (EC 6.3.4.13). Genes: purD (SAMN05661109_02609, A0A1H9W9E5)
  5-phospho-beta-D-ribosylamine + glycine + ATP = N(1)-(5-phospho-beta-D-ribosyl)glycinamide + ADP + phosphate + H(+) [RHEA:17453]

Sub-pathway: N(2)-formyl-N(1)-(5-phospho-D-ribosyl)glycinamide from N(1)-(5-phospho-D-ribosyl)glycinamide (10-formyl THF route)
Step 1 of 1: phosphoribosylglycinamide formyltransferase 1 (EC 2.1.2.2). Genes: purN (SAMN05661109_01591, A0A1H9TWM3)
  N(1)-(5-phospho-beta-D-ribosyl)glycinamide + (6R)-10-formyltetrahydrofolate = N(2)-formyl-N(1)-(5-phospho-beta-D-ribosyl)glycinamide + (6S)-5,6,7,8-tetrahydrofolate + H(+) [RHEA:15053]

Sub-pathway: N(2)-formyl-N(1)-(5-phospho-D-ribosyl)glycinamide from N(1)-(5-phospho-D-ribosyl)glycinamide (formate route)
Step 1 of 1: phosphoribosylglycinamide formyltransferase 2 (EC 6.3.1.21). Genes: purT (SAMN05661109_02050, A0A1H9V3L4)
  N(1)-(5-phospho-beta-D-ribosyl)glycinamide + formate + ATP = N(2)-formyl-N(1)-(5-phospho-beta-D-ribosyl)glycinamide + ADP + phosphate + H(+) [RHEA:24829]

Sub-pathway: 5-amino-1-(5-phospho-D-ribosyl)imidazole from N(2)-formyl-N(1)-(5-phospho-D-ribosyl)glycinamide
Step 2 of 2: phosphoribosylformylglycinamidine cyclo-ligase (EC 6.3.3.1). Genes: purM (SAMN05661109_02485, A0A1H9W2M3)
  2-formamido-N(1)-(5-O-phospho-beta-D-ribosyl)acetamidine + ATP = 5-amino-1-(5-phospho-beta-D-ribosyl)imidazole + ADP + phosphate + H(+) [RHEA:23032]

Sub-pathway: 5-amino-1-(5-phospho-D-ribosyl)imidazole-4-carboxylate from 5-amino-1-(5-phospho-D-ribosyl)imidazole (N5-CAIR route)
Step 1 of 2: 5-(carboxyamino)imidazole ribonucleotide synthase (EC 6.3.4.18). Genes: purK (SAMN05661109_00556, A0A1H9QI84)
  5-amino-1-(5-phospho-beta-D-ribosyl)imidazole + hydrogencarbonate + ATP = 5-carboxyamino-1-(5-phospho-D-ribosyl)imidazole + ADP + phosphate + 2 H(+) [RHEA:19317]
Step 2 of 2: 5-(carboxyamino)imidazole ribonucleotide mutase (EC 5.4.99.18). Genes: purE (SAMN05661109_00555, A0A1H9QI89)
  5-carboxyamino-1-(5-phospho-D-ribosyl)imidazole + H(+) = 5-amino-1-(5-phospho-D-ribosyl)imidazole-4-carboxylate [RHEA:13193]

Sub-pathway: 5-amino-1-(5-phospho-D-ribosyl)imidazole-4-carboxamide from 5-amino-1-(5-phospho-D-ribosyl)imidazole-4-carboxylate
Step 1 of 2: phosphoribosylaminoimidazolesuccinocarboxamide synthase (EC 6.3.2.6). Genes: purC (SAMN05661109_02615, A0A1H9W9A2)
  5-amino-1-(5-phospho-D-ribosyl)imidazole-4-carboxylate + L-aspartate + ATP = (2S)-2-[5-amino-1-(5-phospho-beta-D-ribosyl)imidazole-4-carboxamido]succinate + ADP + phosphate + 2 H(+) [RHEA:22628]
Step 2 of 2: adenylosuccinate lyase (EC 4.3.2.2). Genes: SAMN05661109_02611 (A0A1H9W938)
  N(6)-(1,2-dicarboxyethyl)-AMP = fumarate + AMP [RHEA:16853]
  (2S)-2-[5-amino-1-(5-phospho-beta-D-ribosyl)imidazole-4-carboxamido]succinate = 5-amino-1-(5-phospho-beta-D-ribosyl)imidazole-4-carboxamide + fumarate [RHEA:23920]
